Pathway: Nitrotoluene degradation - Pendulispora rubella
KEGG pathway prue00633
Organism: Pendulispora rubella (Prokaryotes > Bacteria > Myxococcota > Pendulispora)
Projected from a reference pathway through KEGG orthologs, so not all of it need apply to this organism.
Class: Metabolism > Xenobiotics biodegradation and metabolism

Reactions:
* Trinitrotoluene => 4-Hydroxylamino-2,6-dinitrotoluene. Trinitrotoluene + 2 NADPH + 2 H+ <=> 4-Hydroxylamino-2,6-dinitrotoluene + 2 NADP+ + H2O (R08014, EC 1.-.-.-). Catalysed by N-ethylmaleimide reductase: LVJ94_02680, LVJ94_48220.
* Trinitrotoluene => 4-Hydroxylamino-2,6-dinitrotoluene. Trinitrotoluene + 2 NADH + 2 H+ <=> 4-Hydroxylamino-2,6-dinitrotoluene + 2 NAD+ + H2O (R08017, EC 1.-.-.-). Catalysed by N-ethylmaleimide reductase: LVJ94_02680, LVJ94_48220.
* Trinitrotoluene => 2-Hydroxylamino-4,6-dinitrotoluene. Trinitrotoluene + 2 NADH + 2 H+ <=> 2-Hydroxylamino-4,6-dinitrotoluene + 2 NAD+ + H2O (R08042, EC 1.-.-.-). Catalysed by N-ethylmaleimide reductase: LVJ94_02680, LVJ94_48220.
